Protoheme biosynthesis in Aliarcobacter butzleri RM4018

Class: Porphyrin-containing compound metabolism. Proteins placed by automatic annotation (unreviewed entries).

Sub-pathway: protoheme from protoporphyrin-IX
Step 1 of 1: protoporphyrin ferrochelatase (EC 4.98.1.1); coproporphyrin ferrochelatase (EC 4.99.1.9). Genes: hemH (Abu_0550, A8ES93)
  heme b + 2 H(+) = protoporphyrin IX + Fe(2+) [RHEA:22584]
  Fe-coproporphyrin III + 2 H(+) = coproporphyrin III + Fe(2+) [RHEA:49572]
